Chromatin organisation > post-translational histone modification > histone lysine methylation > class-I histone methyltransferase activities > PRC2 histone methylation complex > VRN/FIS/EMF core subcomplexes > catalytic component CLF/SWN/MEA
Chenopodium quinoa, MapMan bin assignment (PLAZA 5.0)

Identifier: 12.3.3.2.1.1.4
Parent bin: Chromatin organisation > post-translational histone modification > histone lysine methylation > class-I histone methyltransferase activities > PRC2 histone methylation complex > VRN/FIS/EMF core subcomplexes

Genes assigned to this bin (3):
- LOC110733034 (histone-lysine N-methyltransferase EZA1)
- LOC110732580 (histone-lysine N-methyltransferase CLF-like)
- LOC110730142 (histone-lysine N-methyltransferase CLF-like)
